A KEGG organism pathway
Organism: Legionella cardiaca (Prokaryotes > Bacteria > other Gammaproteobacteria > Legionella)
The steps and any description are KEGG's general ones. This genome's genes are matched to them by orthology.
Only part of this genome's gene assignments is listed here.

[Genes]
* rnc (PXX05_09085): ribonuclease III [K03685; EC 3.1.26.3]
* orn (PXX05_11375): oligoribonuclease [K13288; EC 3.1.-.-]

The pathway described above: Ribosome biogenesis in eukaryotes - Legionella cardiaca
KEGG pathway lcad03008
Class: Genetic Information Processing > Translation
